Highly calcium permeable nicotinic acetylcholine receptors

Organism: Rattus norvegicus
Source: Reactome R-RNO-629597; GO: chemical synaptic transmission (GO:0007268)

Inferred computationally, by protein orthology, from the curated human pathway; names of forms and residue numbers follow that pathway's proteins.

Evidence (PubMed): 14670366

Part of: Presynaptic nicotinic acetylcholine receptors

Steps in order:

Step 1. Binding of acetylcholine to highly calcium permeable acetylcholine receptors
Equation: Highly calcium permeable nicotinic acetylcholine receptors [plasma membrane] + AcCho [extracellular region] => 0-acteylcholine bound to calcium permeable nictonic acteylcholine receptor complex [plasma membrane]
Where:
  Highly calcium permeable nicotinic acetylcholine receptors = any of Acetylcholine Receptors alpha4(3)-beta2(2), Acetylcholine Receptor (homomeric), Acetylcholine receptor alpha3-beta2-aplha5, Acetylcholine receptor alpha3-beta4-apha5, Acetylcholine receptor alpha6 beta3 beta4, Acetylcholine receptors alpha2(3) beta3(2), acetylcholine receptor alpha6 aplha4 beta3
  Acetylcholine Receptors alpha4(3)-beta2(2) = complex of 3 CHRNA4, 2 CHRNB2
  Acetylcholine Receptor (homomeric) = complex of 5 CHRNA1
  Acetylcholine receptor alpha3-beta2-aplha5 = complex of CHRNA3, CHRNB2, CHRNA5
  Acetylcholine receptor alpha3-beta4-apha5 = complex of CHRNA3, CHRNB4, CHRNA5
  Acetylcholine receptor alpha6 beta3 beta4 = complex of CHRNA6, CHRNB3, CHRNB4
  Acetylcholine receptors alpha2(3) beta3(2) = complex of 3 CHRNA2, 2 CHRNB3
  acetylcholine receptor alpha6 aplha4 beta3 = complex of CHRNA6, CHRNA4, CHRNB3
  AcCho = acetylcholine
  0-acteylcholine bound to calcium permeable nictonic acteylcholine receptor complex = complex of Highly calcium permeable nicotinic acetylcholine receptors, AcCho
Evidence (PubMed): 19059502
Next: step 2

Step 2. Activation of highly calcium permeable nicotinic acetylcholine receptors
Equation: Ca2+ [extracellular region] => Ca2+ [cytosol]
Catalyst: 0-acteylcholine bound to calcium permeable nictonic acteylcholine receptor complex [plasma membrane], ligand-gated monoatomic ion channel activity
Evidence (PubMed): 12810063, 10945867

Members (9): Chrna1, Chrna2, Chrna3, Chrna4, Chrna5, Chrna6, Chrnb2, Chrnb3, Chrnb4